MapMan bin: Solute transport > carrier-mediated transport > CDF superfamily > CDF family > metal cation transporter
Species: Trochodendron aralioides
Database: MapMan bin assignment (PLAZA 5.0)
Identifier: 24.2.9.2.4
Parent bin: Solute transport > carrier-mediated transport > CDF superfamily > CDF family

Genes assigned to this bin (1):
- TAR625G1093
